A KEGG organism pathway
Organism: Buttiauxella sp. 3AFRM03 (Prokaryotes > Bacteria > Enterobacteria > Buttiauxella)
Projected from a reference pathway through KEGG orthologs, so not all of it need apply to this organism.

Reaction sequence 1
Step 1: Hydroxyproline <=> cis-4-Hydroxy-D-proline (R03296, EC 5.1.1.8). Catalysed by 4-hydroxyproline epimerase: D8682_03000.
Step 2: cis-4-Hydroxy-D-proline => 1-Pyrroline-4-hydroxy-2-carboxylate. cis-4-Hydroxy-D-proline + Acceptor <=> 1-Pyrroline-4-hydroxy-2-carboxylate + Reduced acceptor (R11428, EC 1.5.99.-). Catalysed by D-hydroxyproline dehydrogenase subunit beta: D8682_03005; D-hydroxyproline dehydrogenase subunit alpha: D8682_03015; D-hydroxyproline dehydrogenase subunit gamma: D8682_03010.
Step 3: 1-Pyrroline-4-hydroxy-2-carboxylate => 2,5-Dioxopentanoate. 1-Pyrroline-4-hydroxy-2-carboxylate + H2O <=> 2,5-Dioxopentanoate + Ammonia (R02280, EC 3.5.4.22). Catalysed by 1-pyrroline-4-hydroxy-2-carboxylate deaminase: D8682_02990.
Step 4: 2,5-Dioxopentanoate => 2-Oxoglutarate. 2,5-Dioxopentanoate + NADP+ + H2O <=> 2-Oxoglutarate + NADPH + H+ (R00264, EC 1.2.1.26). Catalysed by 2,5-dioxopentanoate dehydrogenase: D8682_02985.

Further reactions
L-Arginine <=> D-Arginine (R00567, EC 5.1.1.10). Catalysed by amino-acid racemase: D8682_19965.
L-Alanine <=> D-Alanine (R00401, EC 5.1.1.1). Catalysed by alanine racemase: alr (D8682_04355), alr (D8682_13980).
D-Alanine => D-Alanyl-D-alanine. ATP + 2 D-Alanine <=> ADP + Orthophosphate + D-Alanyl-D-alanine (R01150, EC 6.3.2.4). Catalysed by D-alanine-D-alanine ligase: D8682_10650, D8682_11520.
D-Alanine => O-D-Alanyl-poly(ribitol phosphate). ATP + D-Alanine + Poly(ribitol phosphate) <=> AMP + Diphosphate + O-D-Alanyl-poly(ribitol phosphate) (R02718, EC 6.1.1.13). Catalysed by D-alanine--poly(phosphoribitol) ligase subunit 1: D8682_05185; D-alanine--poly(phosphoribitol) ligase subunit 2: D8682_05180.
L-Glutamine <=> D-Glutamine (R00579, EC 5.1.1.10). Catalysed by amino-acid racemase: D8682_19965.
D-Glutamine => D-Glutamate. D-Glutamine + H2O <=> D-Glutamate + Ammonia (R01579, EC 3.5.1.2). Catalysed by glutaminase: D8682_02680, D8682_20765.
D-Glutamate => UDP-N-acetylmuramoyl-L-alanyl-D-glutamate. ATP + UDP-N-acetylmuramoyl-L-alanine + D-Glutamate <=> ADP + Orthophosphate + UDP-N-acetylmuramoyl-L-alanyl-D-glutamate (R02783, EC 6.3.2.9). Catalysed by UDP-N-acetylmuramoylalanine--D-glutamate ligase: D8682_11540.
N-Acetyl-D-glutamate <=> N-Acetyl-L-glutamate (R13097, EC 5.1.1.25). Catalysed by L-Ala-D/L-Glu epimerase / N-acetyl-D-glutamate racemase: D8682_03430.
L-Glutamate <=> D-Glutamate (R00260, EC 5.1.1.3). Catalysed by glutamate racemase: D8682_14855.
L-Serine <=> D-Serine (R00589, EC 5.1.1.10). Catalysed by amino-acid racemase: D8682_19965.
D-Serine <=> Pyruvate. D-Serine <=> Pyruvate + Ammonia (R00221, EC 4.3.1.18). Catalysed by D-serine dehydratase: dsdA (D8682_15765).
L-Ornithine <=> D-Ornithine (R00672, EC 5.1.1.10). Catalysed by amino-acid racemase: D8682_19965.
D-Phenylalanine => Phenylpyruvate. D-Phenylalanine + H2O + Quinone <=> Phenylpyruvate + Ammonia + Hydroquinone (R01374, EC 1.4.5.1). Catalysed by D-amino-acid dehydrogenase: D8682_04360.
L-Cysteine <=> D-Cysteine (R00903, EC 5.1.1.10). Catalysed by amino-acid racemase: D8682_19965.
D-Cysteine => Pyruvate. D-Cysteine + H2O <=> Hydrogen sulfide + Ammonia + Pyruvate (R01874, EC 4.4.1.15). Catalysed by D-cysteine desulfhydrase: D8682_06090.
LL-2,6-Diaminoheptanedioate <=> meso-2,6-Diaminoheptanedioate (R02735, EC 5.1.1.7). Catalysed by diaminopimelate epimerase: D8682_14600.
meso-2,6-Diaminoheptanedioate => L-Lysine. meso-2,6-Diaminoheptanedioate <=> L-Lysine + CO2 (R00451, EC 4.1.1.20). Catalysed by diaminopimelate decarboxylase: lysA (D8682_15755), D8682_19980.
L-Lysine <=> D-Lysine (R00460, EC 5.1.1.10). Catalysed by amino-acid racemase: D8682_19965.

Compounds on the reference map, across all species
Pyruvate; L-Glutamate; 2-Oxoglutarate; Oxaloacetate; Glycine; L-Alanine; L-Lysine; L-Aspartate; L-Arginine; L-Glutamine; L-Serine; L-Methionine; L-Ornithine; L-Phenylalanine; Acetaldehyde; L-Cysteine; D-Alanine; Putrescine; L-Histidine; L-Proline; Phenylpyruvate; L-Threonine; D-Glutamate; D-Aspartate; 5-Aminopentanoate; 2,5-Dioxopentanoate; D-Ornithine; N-Acetyl-L-glutamate; LL-2,6-Diaminoheptanedioate; meso-2,6-Diaminoheptanedioate; UDP-N-acetylmuramoyl-L-alanyl-D-glutamate; D-Lysine; D-Serine; D-Proline; D-Arginine; D-Cysteine; D-Glutamine; D-Threonine; D-Methionine; D-Alanyl-D-alanine; 5-Amino-2-oxopentanoic acid; Hydroxyproline; 4-Methylthio-2-oxobutanoic acid; Bacitracin; Cadaverine; D-Lombricine; 5-Oxo-D-proline; D-Phenylalanine; N-Phospho-D-lombricine; 6-Amino-2-oxohexanoate; 2-Amino-4-oxopentanoic acid; cis-4-Hydroxy-D-proline; 1-Pyrroline-2-carboxylate; 5-Guanidino-2-oxopentanoate; 5-D-Glutamyl-D-glutamyl-peptide; (2R,4S)-2,4-Diaminopentanoate; O-D-Alanyl-poly(ribitol phosphate); 1-Pyrroline-4-hydroxy-2-carboxylate; D-Alanyl-alanyl-poly(glycerolphosphate); (2R,5S)-2,5-Diaminohexanoate; N-Acetyl-D-phenylalanine; 2-Amino-5-oxohexanoate; Linatine; 2-Oxo-4-hydroxy-5-aminovalerate; Pyrrole-2-carboxylate; D-Histidine; Staphylopine; (2S)-2-Amino-4-{[(1R)-1-carboxy-2-(1H-imidazol-4-yl)ethyl]amino}butanoate; N-Acetyl-D-glutamate

The pathway described above: D-Amino acid metabolism - Buttiauxella sp. 3AFRM03
KEGG pathway buf00470
Class: Metabolism > Metabolism of other amino acids

Modules complete in this genome
Hydroxyproline degradation, trans-4-hydroxy-L-proline => 2-oxoglutarate (M00948)

Related pathways
Glycolysis / Gluconeogenesis; Citrate cycle (TCA cycle); Alanine, aspartate and glutamate metabolism; Glycine, serine and threonine metabolism; Cysteine and methionine metabolism; Lysine biosynthesis; Lysine degradation; Arginine and proline metabolism; Histidine metabolism; Phenylalanine metabolism; Peptidoglycan biosynthesis; Pyruvate metabolism
